Organism: Fragaria vesca

Inferred computationally, by protein orthology, from the curated rice pathway; names of forms and residue numbers follow that pathway's proteins.

Steps (the source gives no order; links and order are inferred where one step's product is used by another):

Step 1. SnRK2 + ATP => phospho-SnRK2 + ADP
Inputs: ATP + Homologues of SnRK2-like
Outputs: ADP + Homologues of phospho-SnRK2 like
Takes place in: cytosol
Enzyme or catalyst: Homologues of SnRK2-like, protein kinase activity
Where:
  Homologues of SnRK2-like = any of mrna24096.1-v1.0-hybrid, mrna31902.1-v1.0-hybrid
  Homologues of phospho-SnRK2 like = any of phospho-mrna24096.1-v1.0-hybrid, phospho-mrna31902.1-v1.0-hybrid
  phospho-mrna24096.1-v1.0-hybrid: with phosphorylated residue
  phospho-mrna31902.1-v1.0-hybrid: with phosphorylated residue
Next: step 3

Step 2. CPK6-like + 6 Ca++ -> activated CPK6-like
Inputs: 4 Ca2+ + CPK6 like
Outputs: Activated CPK6 like
Takes place in: cytosol
Negative regulators: PP2C
Where:
  CPK6 like = any of mrna18254.1-v1.0-hybrid, mrna27440.1-v1.0-hybrid
  Activated CPK6 like = complex of 4 Ca2+, CPK6 like
  PP2C = any of Homologues of PP2C-like, mrna01934.1-v1.0-hybrid
  Homologues of PP2C-like = any of mrna07500.1-v1.0-hybrid, mrna15427.1-v1.0-hybrid, mrna12691.1-v1.0-hybrid
Next: step 3

Step 3. SLAC1-like + ATP => phospho-SLAC1-like + ATP
Inputs: ATP [cytosol] + mrna32325.1-v1.0-hybrid [plasma membrane]
Outputs: ADP [cytosol] + phospho-mrna32325.1-v1.0-hybrid [plasma membrane]
Enzyme or catalyst: Homologues of phospho-SnRK2 like [cytosol], protein kinase activity
Activators (+): Activated CPK6 like [cytosol]
Where:
  phospho-mrna32325.1-v1.0-hybrid: with phosphorylated residue

Step 4. PP2C and SAPK8 form an PP2C:SAPK8 complex
Inputs: PP2C + Homologues of SnRK2-like
Outputs: PP2C:SnRK2 heterodimer
Takes place in: cytosol
Where:
  PP2C:SnRK2 heterodimer = complex of PP2C, Homologues of SnRK2-like

Step 5. KAT1-like + ATP -> phospho-KAT1-like + ADP
Inputs: mrna30595.1-v1.0-hybrid [plasma membrane] + ATP [cytosol]
Outputs: ADP [cytosol] + phospho-mrna30595.1-v1.0-hybrid [plasma membrane]
Where:
  phospho-mrna30595.1-v1.0-hybrid: with phosphorylated residue

Members (10): mrna01934.1-v1.0-hybrid, mrna07500.1-v1.0-hybrid, mrna12691.1-v1.0-hybrid, mrna15427.1-v1.0-hybrid, mrna18254.1-v1.0-hybrid, mrna24096.1-v1.0-hybrid, mrna27440.1-v1.0-hybrid, mrna30595.1-v1.0-hybrid, mrna31902.1-v1.0-hybrid, mrna32325.1-v1.0-hybrid

Name of the pathway: Abscisic acid (ABA) mediated signaling
Plant Reactome R-FVE-3899351; GO: abscisic acid-activated signaling pathway (GO:0009738)

Parent pathway: ABA biosynthesis and mediated signaling; Response to Drought; HSFA7/ HSFA6B-regulatory network-induced by drought and ABA.; Response to salinity